Organism: Streptomyces aurantiacus. Proteins placed by automatic annotation (unreviewed entries).

Member: N-acetylmuramic acid 6-phosphate etherase (EC 4.2.1.126). Genes: murQ (GCM10017557_37620, A0A7G1NZJ5)
  N-acetyl-D-muramate 6-phosphate + H2O = N-acetyl-D-glucosamine 6-phosphate + (R)-lactate [RHEA:26410]

Pathway: N-acetylmuramate degradation (amino-sugar metabolism) in Streptomyces aurantiacus.
